One subsystem of AGORA2 Neisseria bacilliformis ATCC BAA 1200, a genome-scale metabolic model of Neisseria bacilliformis ATCC BAA 1200, version 2.01: 30 reactions and 17 genes.
Reactions are grouped by the subsystem they have in other AGORA2 strains.

reaction | equation | compartment | EC | gene rule | PMID
3-deoxy-D-manno-octulosonic-acid 8-phosphate synthease, reversible | D-Arabinose 5-phosphate + H2O + Phosphoenolpyruvate <=> 3-Deoxy-D-manno-octulosonate 8-phosphate + phosphate | cytoplasm | 2.5.1.55 | HMPREF9123_RS02290 | -
3-deoxy-manno-octulosonate-8-phosphatase | H2O + 3-Deoxy-D-manno-octulosonate 8-phosphate => 3-Deoxy-D-manno-2-octulosonate + phosphate | cytoplasm | 3.1.3.45 | HMPREF9123_RS01835 | -
3-deoxy-manno-octulosonate cytidylyltransferase | CTP + 3-Deoxy-D-manno-2-octulosonate => CMP-3-deoxy-D-manno-octulosonate + Diphosphate | cytoplasm | 2.7.7.38 | HMPREF9123_RS08000 | -
3-deoxy-D-manno-octulosonic acid transferase | CMP-3-deoxy-D-manno-octulosonate + KDO-lipid IV(A) <=> CMP + H+ + KDO(2)-lipid IV(A) | cytoplasm | 2.4.99.13 | HMPREF9123_RS09680 | -
Endotoxin Synthesis (lauroyl transferase) | Dodecanoyl-ACP (n-C12:0ACP) + KDO(2)-lipid IV(A) => acyl carrier protein + KDO(2)-lipid IV(A) with laurate | cytoplasm | 2.3.1.- | HMPREF9123_RS06970 or HMPREF9123_RS09600 | -
Endotoxin Synthesis (myristoyl transferase) | KDO(2)-lipid IV(A) with laurate + Myristoyl-ACP (n-C14:0ACP) => acyl carrier protein + KDO(2)-lipid (A) | cytoplasm | 2.3.1.- | - | -
heptosyltransferase I (LPS core synthesis) | ADP-L-glycero-D-manno-heptose + KDO(2)-lipid (A) => ADP + H+ + heptosyl-kdo2-lipidA | cytoplasm | 2.4.1.- | HMPREF9123_RS01945 | -
heptosyltransferase II (LPS core synthesis) | ADP-L-glycero-D-manno-heptose + heptosyl-kdo2-lipidA => ADP + H+ + heptosyl-heptosyl-kdo2-lipidA | cytoplasm | 2.4.1.- | HMPREF9123_RS05375 | -
LPS heptose kinase I (LPS core synthesis) | ATP + heptosyl-heptosyl-kdo2-lipidA => ADP + H+ + phospho-heptosyl-heptosyl-kdo2-lipidA | cytoplasm | 2.7.1.166 | - | -
heptosyltransferase III (LPS core synthesis) | ADP-L-glycero-D-manno-heptose + phospho-heptosyl-heptosyl-kdo2-lipidA => ADP + H+ + heptosyl-phospho-heptosyl-heptosyl-kdo2-lipidA | cytoplasm | 2.4.1.- | - | -
LPS heptose kinase II (LPS core synthesis) | ATP + heptosyl-phospho-heptosyl-heptosyl-kdo2-lipidA => ADP + H+ + phospho-heptosyl-phospho-heptosyl-heptosyl-kdo2-lipidA | cytoplasm | 2.7.1.167 | - | -
3-deoxy-D-manno-octulosonic acid transferase III (LPS core biosynthesis) | CMP-3-deoxy-D-manno-octulosonate + phospho-heptosyl-phospho-heptosyl-heptosyl-kdo2-lipidA => CMP + H+ + kdo-phospho-heptosyl-phospho-heptosyl-heptosyl-kdo2-lipidA | cytoplasm | 2.4.99.12 | - | -
rhamnosyltransferase I (LPS core biosynthesis) | dTDP-L-rhamnose + kdo-phospho-heptosyl-phospho-heptosyl-heptosyl-kdo2-lipidA => dTDP + H+ + inner core oligosaccharide lipid A (E coli) | cytoplasm | 2.4.1.- | - | -
glucosyltransferase I (LPS core synthesis) | inner core oligosaccharide lipid A (E coli) + UDPglucose => glucosyl-inner core oligosaccharide lipid A + H+ + UDP | cytoplasm | 2.4.1.- | - | -
galactosyltransferase I (LPS core synthesis) | glucosyl-inner core oligosaccharide lipid A + UDPglucose => galactosyl-glucosyl-inner core oligosaccharide lipid A + H+ + UDP | cytoplasm | 2.4.1.- | - | -
glucosyltransferase II (LPS core synthesis) | galactosyl-glucosyl-inner core oligosaccharide lipid A + UDPglucose => glucosyl-galactosyl-glucosyl-inner core oligosaccharide lipid A + H+ + UDP | cytoplasm | 2.4.1.- | - | -
glucosyltransferase III (LPS core synthesis) | glucosyl-galactosyl-glucosyl-inner core oligosaccharide lipid A + UDPglucose => glucosyl-glucosyl-galactosyl-glucosyl-inner core oligosaccharide lipid A + H+ + UDP | cytoplasm | 2.4.1.- | - | -
heptosyltransferase IV (LPS core synthesis) | ADP-L-glycero-D-manno-heptose + glucosyl-glucosyl-galactosyl-glucosyl-inner core oligosaccharide lipid A => ADP + core oligosaccharide lipid A + H+ | cytoplasm | 2.4.1.56 | - | -
3-deoxy-D-manno-octulosonic acid transferase | CMP-3-deoxy-D-manno-octulosonate + 2,3,23-Tetrakis(beta-hydroxymyristoyl)-D-glucosaminyl-1,6-beta-D-glucosamine 1,4-bisphosphate => CMP + H+ + KDO-lipid IV(A) | cytoplasm | 2.4.99.12 | HMPREF9123_RS09680 | -
sedoheptulose 7-phosphate isomerase (reversible) | Sedoheptulose 7-phosphate <=> D-Glycero-D-manno-heptose 7-phosphate | cytoplasm | 5.3.1.- | - | -
D-glycero-D-manno-heptose 7-phosphate kinase | ATP + D-Glycero-D-manno-heptose 7-phosphate => ADP + D-Glycero-D-manno-heptose 1,7-bisphosphate + H+ | cytoplasm | 2.7.1.167, 2.7.7.70 | - | -
D-glycero-D-manno-heptose 1,7-bisphosphate phosphatase | D-Glycero-D-manno-heptose 1,7-bisphosphate + H2O => D-Glycero-D-manno-heptose 1-phosphate + phosphate | cytoplasm | 3.1.3.82, 3.1.3.83 | HMPREF9123_RS03140 | -
D-glycero-D-manno-hepose 1-phosphate adenyltransferase | ATP + D-Glycero-D-manno-heptose 1-phosphate + H+ => ADP-D-glycero-D-manno-heptose + Diphosphate | cytoplasm | 2.7.1.167, 2.7.7.70 | - | -
ADP-D-glycero-D-manno-heptose epimerase | ADP-D-glycero-D-manno-heptose => ADP-L-glycero-D-manno-heptose | cytoplasm | 5.1.3.20 | HMPREF9123_RS05685 | -
dTDP-4-dehydrorhamnose reductase, reversible | dTDP-4-dehydro-6-deoxy-L-mannose(2-) + H+ + NADPH <=> dTDP-L-rhamnose + NADP+ | cytoplasm | 1.1.1.133 | HMPREF9123_RS05400 or HMPREF9123_RS00510 | -
UDP-3-O-acetylglucosamine deacetylase | H2O + UDP-3-O-(3-hydroxytetradecanoyl)-N-acetylglucosamine => Acetate + UDP-3-O-(3-hydroxytetradecanoyl)-D-glucosamine | cytoplasm | 3.5.1.108 | HMPREF9123_RS01965 | -
UDP-3-O-(3-hydroxymyristoyl)glucosamine acyltransferase | (R)-3-Hydroxytetradecanoyl-[acyl-carrier protein] + UDP-3-O-(3-hydroxytetradecanoyl)-D-glucosamine => acyl carrier protein + H+ + UDP-2,3-bis(3-hydroxytetradecanoyl)glucosamine | cytoplasm | 2.3.1.191 | HMPREF9123_RS04625 | -
Lipid A disaccaride synthase | 2,3-Bis(3-hydroxytetradecanoyl)-beta-D-glucosaminyl 1-phosphate + UDP-2,3-bis(3-hydroxytetradecanoyl)glucosamine => H+ + Lipid A Disaccharide + UDP | cytoplasm | 2.4.1.182 | HMPREF9123_RS10810 | -
Tetraacyldisaccharide 4kinase | ATP + Lipid A Disaccharide => ADP + H+ + 2,3,23-Tetrakis(beta-hydroxymyristoyl)-D-glucosaminyl-1,6-beta-D-glucosamine 1,4-bisphosphate | cytoplasm | 2.7.1.130 | HMPREF9123_RS07985 | -
UDP-sugar hydrolase | H2O + UDP-2,3-bis(3-hydroxytetradecanoyl)glucosamine => 2 H+ + 2,3-Bis(3-hydroxytetradecanoyl)-beta-D-glucosaminyl 1-phosphate + UMP | cytoplasm | 3.6.1.45 | HMPREF9123_RS10785 | -

Genes: HMPREF9123_RS05685, HMPREF9123_RS09680, HMPREF9123_RS06970, HMPREF9123_RS09600, HMPREF9123_RS03140, HMPREF9123_RS01945, HMPREF9123_RS05375, HMPREF9123_RS08000, HMPREF9123_RS01835, HMPREF9123_RS02290, HMPREF9123_RS10810, HMPREF9123_RS05400, HMPREF9123_RS00510, HMPREF9123_RS07985, HMPREF9123_RS04625, HMPREF9123_RS01965, HMPREF9123_RS10785

Subsystem: Lipopolysaccharide biosynthesis